Organism: Streptomyces himalayensis subsp. aureolus. Proteins placed by automatic annotation (unreviewed entries).

Sub-pathway: UMP from uracil
Step 1 of 1: uracil phosphoribosyltransferase (EC 2.4.2.9). Genes: upp (H1V43_32970, A0A7W2HJE7)
  UMP + diphosphate = 5-phospho-alpha-D-ribose 1-diphosphate + uracil [RHEA:13017]

Pathway: UMP biosynthesis via salvage pathway (pyrimidine metabolism) in Streptomyces himalayensis subsp. aureolus.
